# Ubiquinone and other terpenoid-quinone biosynthesis - Corynebacterium rouxii
KEGG pathway crf00130
Organism: Corynebacterium rouxii (Prokaryotes > Bacteria > Actinomycetota > Corynebacterium)
The steps and any description are KEGG's general ones. This genome's genes are matched to them by orthology.
Only part of this genome's gene assignments is listed here.
Class: Metabolism > Metabolism of cofactors and vitamins

Ubiquinone (UQ), also called coenzyme Q, and plastoquinone (PQ) are electron carriers in oxidative phosphorylation and photosynthesis, respectively. The quinoid nucleus of ubiquinone is derived from the shikimate pathway; 4-hydroxybenzoate is directly formed from chorismate in bacteria, while it can be formed from either chorismate or tyrosine in yeast. The following biosynthesis of terpenoid moiety involves reactions of prenylation, decarboxylation, and three hydroxylations alternating with three methylations. The order of these reactions are somewhat different between bacteria and yeast. Phylloquinone (vitamin K1), menaquinone (vitamin K2), and tocopherol (vitamin E) are fat-soluble vitamins. Phylloquinone is a compound present in all photosynthetic plants serving as a cofactor for photosystem I-mediated electron transport. Menaquinone is an obligatory component of the electron-transfer pathway in bacteria.

Menaquinone biosynthesis, chorismate (+ polyprenyl-PP) => menaquinol (module M00116, partly present):
(1) Chorismate <=> Isochorismate (R01717, EC 5.4.4.2). Catalysed by isochorismate synthase: FRC0190_01073.
(2) Isochorismate => 2-Succinyl-5-enolpyruvyl-6-hydroxy-3-cyclohexene-1-carboxylate. Isochorismate + 2-Oxoglutarate <=> 2-Succinyl-5-enolpyruvyl-6-hydroxy-3-cyclohexene-1-carboxylate + CO2 (R08165, EC 2.2.1.9). Catalysed by 2-succinyl-5-enolpyruvyl-6-hydroxy-3-cyclohexene-1-carboxylate synthase: FRC0190_00436.
(3) 2-Succinyl-5-enolpyruvyl-6-hydroxy-3-cyclohexene-1-carboxylate => (1R,6R)-6-Hydroxy-2-succinylcyclohexa-2,4-diene-1-carboxylate. Reaction R08166.
(4) (1R,6R)-6-Hydroxy-2-succinylcyclohexa-2,4-diene-1-carboxylate => 2-Succinylbenzoate. 2-Succinylbenzoate + H2O <=> (1R,6R)-6-Hydroxy-2-succinylcyclohexa-2,4-diene-1-carboxylate (R04031, EC 4.2.1.113). Catalysed by o-succinylbenzoate synthase: FRC0190_00435.
(5) 2-Succinylbenzoate => 2-Succinylbenzoyl-CoA. ATP + 2-Succinylbenzoate + CoA <=> AMP + Diphosphate + 2-Succinylbenzoyl-CoA (R04030, EC 6.2.1.26). Catalysed by o-succinylbenzoate---CoA ligase: FRC0190_00433.
(6) 2-Succinylbenzoyl-CoA <=> 1,4-Dihydroxy-2-naphthoyl-CoA. 2-Succinylbenzoyl-CoA <=> 1,4-Dihydroxy-2-naphthoyl-CoA + H2O (R07263, EC 4.1.3.36). Catalysed by naphthoate synthase: FRC0190_00434.
(7) 1,4-Dihydroxy-2-naphthoyl-CoA => 1,4-Dihydroxy-2-naphthoate. 1,4-Dihydroxy-2-naphthoyl-CoA + H2O <=> 1,4-Dihydroxy-2-naphthoate + CoA (R07262, EC 3.1.2.28). Catalysed by 1,4-dihydroxy-2-naphthoyl-CoA hydrolase: FRC0190_01191.
(8) 1,4-Dihydroxy-2-naphthoate + all-trans-Polyprenyl diphosphate => Demethylmenaquinol. all-trans-Polyprenyl diphosphate + 1,4-Dihydroxy-2-naphthoate <=> Demethylmenaquinol + Diphosphate + CO2 (R10757, EC 2.5.1.74). Catalysed by 1,4-dihydroxy-2-naphthoate polyprenyltransferase: FRC0190_00416.
(9) Demethylmenaquinol => Menaquinol. Demethylmenaquinol + S-Adenosyl-L-methionine <=> Menaquinol + S-Adenosyl-L-homocysteine (R09736, EC 2.1.1.163). Catalysed by demethylmenaquinone methyltransferase / 2-methoxy-6-polyprenyl-1,4-benzoquinol methylase: FRC0190_00439.

Further reactions:
- 2-Methoxy-6-all-trans-polyprenyl-1,4-benzoquinol => 5-Methoxy-2-methyl-3-(all-trans-polyprenyl)benzene-1,4-diol. S-Adenosyl-L-methionine + 2-Methoxy-6-all-trans-polyprenyl-1,4-benzoquinol <=> S-Adenosyl-L-homocysteine + 5-Methoxy-2-methyl-3-(all-trans-polyprenyl)benzene-1,4-diol (R09737, EC 2.1.1.201). Catalysed by demethylmenaquinone methyltransferase / 2-methoxy-6-polyprenyl-1,4-benzoquinol methylase: FRC0190_00439.
- 2-Polyprenyl-6-methoxy-1,4-benzoquinone + S-Adenosyl-L-methionine <=> 2-Polyprenyl-3-methyl-6-methoxy-1,4-benzoquinone + S-Adenosyl-L-homocysteine (R08774). Catalysed by demethylmenaquinone methyltransferase / 2-methoxy-6-polyprenyl-1,4-benzoquinol methylase: FRC0190_00439.
